N-acetylneuraminate degradation in Pseudoleptotrichia goodfellowii F0264

Class: Amino-sugar metabolism. Proteins placed by automatic annotation (unreviewed entries).

Sub-pathway: D-fructose 6-phosphate from N-acetylneuraminate
Step 3 of 5: N-acylglucosamine-6-phosphate 2-epimerase (EC 5.1.3.9). Genes: nanE (HMPREF0554_2360, D0GNS7)
  an N-acyl-D-glucosamine 6-phosphate = an N-acyl-D-mannosamine 6-phosphate [RHEA:23932]
Step 5 of 5: glucosamine-6-phosphate deaminase (EC 3.5.99.6). Genes: nagB (HMPREF0554_0392, D0GJ49)
  alpha-D-glucosamine 6-phosphate + H2O = beta-D-fructose 6-phosphate + NH4(+) [RHEA:12172]
